Lipid metabolism > fatty acid biosynthesis > mitochondrial fatty acid synthase (mtFAS) system > phosphopantetheinyl transferase (mtPPT)
Eragrostis curvula, MapMan bin assignment (PLAZA 5.0)

Identifier: 5.1.5.2
Parent bin: Lipid metabolism > fatty acid biosynthesis > mitochondrial fatty acid synthase (mtFAS) system

Genes assigned to this bin (4):
EJB05_08479, EJB05_08498, EJB05_11018, EJB05_11037
